One subsystem of Photobacterium_phosphoreum_A38_bc82_testmultiplegenomes (TheMEMOLab/SalmonMicrobialGenomeAtlas_SMGA), a genome-scale metabolic model of Photobacterium phosphoreum: 5 reactions and 12 genes.

1. Sulfate adenyltransferase, EC 2.7.7.4
   ATP + GTP + H2O + sulfate -> 5-adenylyl sulfate(2-) + GDP + phosphate + Diphosphate  (cytosol)
   Genes: Photobacterium_phosphoreum_A38_bc82__testmultiplegenomes.RAST.CDS.2114 and Photobacterium_phosphoreum_A38_bc82__testmultiplegenomes.RAST.CDS.2113

2. sulfite reductase (NADPH2), EC 1.8.1.2
   3 H2O + Hydrogen sulfide + 3 NADP+ <-> 5 H+ + 3 NADPH + Sulfite  (cytosol)
   Genes: (Photobacterium_phosphoreum_A38_bc82__testmultiplegenomes.RAST.CDS.2126 or Photobacterium_phosphoreum_A38_bc82__testmultiplegenomes.RAST.CDS.2127) and (Photobacterium_phosphoreum_A38_bc82__testmultiplegenomes.RAST.CDS.2128 or Photobacterium_phosphoreum_A38_bc82__testmultiplegenomes.RAST.CDS.2129)

3. Thiosulfate Sulfurtransferase
   hydrogen cyanide + thiosulfate(2-) <-> H+ + Sulfite + thiocyanate  (cytosol)
   Genes: (Photobacterium_phosphoreum_A38_bc82__testmultiplegenomes.RAST.CDS.239 or Photobacterium_phosphoreum_A38_bc82__testmultiplegenomes.RAST.CDS.903 or Photobacterium_phosphoreum_A38_bc82__testmultiplegenomes.RAST.CDS.238) or Photobacterium_phosphoreum_A38_bc82__testmultiplegenomes.RAST.CDS.2547

4. AMP,sulfite:thioredoxin-disulfide oxidoreductase(adenosine-5-phosphosulfate-forming)
   H2O + Phosphoadenosine phosphosulfate + Reduced thioredoxin -> AMP + 2 H+ + phosphate + Sulfite + Oxidized thioredoxin  (cytosol)
   Genes: Photobacterium_phosphoreum_A38_bc82__testmultiplegenomes.RAST.CDS.2125

5. Thioredoxin reductase (EC 1.8.1.9)
   H+ + NADPH + Oxidized thioredoxin <-> NADP+ + Reduced thioredoxin  (cytosol)
   Genes: Photobacterium_phosphoreum_A38_bc82__testmultiplegenomes.RAST.CDS.131

Subsystem: Sulfur metabolism